Organism: Zobellella denitrificans F13-1, genome GCF_002407485.1 (Gammaproteobacteria); 11 of 12 orthologous groups of one pathway present.

- ArgA, N-acetylglutamate synthase (COG1246; EC 2.3.1.1): AN401_RS05685 (WP_094040644.1, 160 aa), AN401_RS06290 (WP_094037949.1, 143 aa), AN401_RS11405 (WP_096779437.1, 442 aa), AN401_RS18080 (WP_094039350.1, 626 aa)
  L-glutamate + acetyl-CoA = N-acetyl-L-glutamate + CoA + H(+)
- ArgB, N-acetylglutamate kinase (COG0548; EC 2.7.2.8): AN401_RS11405 (WP_096779437.1, 442 aa), AN401_RS18095 (WP_094039347.1, 261 aa)
  N-acetyl-L-glutamate + ATP = N-acetyl-L-glutamyl 5-phosphate + ADP
- ArgC, N-acetyl-gamma-glutamylphosphate reductase (COG0002; EC 1.2.1.38): AN401_RS18100 (WP_096780102.1, 337 aa)
  N-acetyl-L-glutamate 5-semialdehyde + phosphate + NADP(+) = N-acetyl-L-glutamyl 5-phosphate + NADPH + H(+)
- ArgD, Acetylornithine aminotransferase (COG0160; EC 2.6.1.11): AN401_RS08295 (WP_096779058.1, 423 aa), AN401_RS15160 (WP_096779812.1, 426 aa)
  N(2)-acetyl-L-ornithine + 2-oxoglutarate = N-acetyl-L-glutamate 5-semialdehyde + L-glutamate
- ArgD, Acetylornithine aminotransferase (COG4992; EC 2.6.1.11;EC 2.6.1.17): AN401_RS15245 (WP_094041410.1, 404 aa)
  N(2)-acetyl-L-ornithine + 2-oxoglutarate = N-acetyl-L-glutamate 5-semialdehyde + L-glutamate; N-succinyl-(2S,6S)-2,6-diaminopimelate + 2-oxoglutarate = (S)-2-succinylamino-6-oxoheptanedioate + L-glutamate
- ArgE, Acetylornithine deacetylase (COG0624; EC 3.5.1.16): AN401_RS05385 (WP_096778716.1, 377 aa), AN401_RS18105 (WP_094039345.1, 383 aa)
  N(2)-acetyl-L-ornithine + H2O = L-ornithine + acetate
- CarA, Carbamoylphosphate synthase small subunit (COG0505; EC 6.3.5.5): AN401_RS05255 (WP_096778704.1, 378 aa)
  hydrogencarbonate + L-glutamine + 2 ATP + H2O = carbamoyl phosphate + L-glutamate + 2 ADP + phosphate + 2 H(+)
- CarB, Carbamoylphosphate synthase large subunit (COG0458; EC 6.3.5.5): AN401_RS05260 (WP_094038041.1, 1075 aa)
  hydrogencarbonate + L-glutamine + 2 ATP + H2O = carbamoyl phosphate + L-glutamate + 2 ADP + phosphate + 2 H(+)
- ArgF, Ornithine carbamoyltransferase (COG0078; EC 2.1.3.3): AN401_RS18090 (WP_094039348.1, 305 aa)
  carbamoyl phosphate + L-ornithine = L-citrulline + phosphate + H(+)
- ArgG, Argininosuccinate synthase (COG0137; EC 6.3.4.5): AN401_RS18085 (WP_094039349.1, 403 aa)
  L-citrulline + L-aspartate + ATP = 2-(N(omega)-L-arginino)succinate + AMP + diphosphate + H(+)
- ArgH, Argininosuccinate lyase (COG0165; EC 4.3.2.1): AN401_RS18080 (WP_094039350.1, 626 aa)
  2-(N(omega)-L-arginino)succinate = fumarate + L-arginine
Not found in this genome: ArgJ (COG1364)

Pathway or system: Arginine biosynthesis.
